Sucrose metabolism in Halalkalibacter hemicellulosilyticusJCM 9152

Class: Glycan biosynthesis. Proteins placed by automatic annotation (unreviewed entries).

Other members. Genes: JCM9152_1000 (W4QC43)
